N(7)-methylguanine-tRNA biosynthesis in Amycolatopsis pithecellobii

Class: tRNA modification. Proteins placed by automatic annotation (unreviewed entries).

Member: tRNA (guanine(46)-N(7))-methyltransferase (EC 2.1.1.33). Genes: trmB (GKO32_32555, A0A6N7ZAA7)
  guanosine(46) in tRNA + S-adenosyl-L-methionine = N(7)-methylguanosine(46) in tRNA + S-adenosyl-L-homocysteine [RHEA:42708]
